Organism: Mus musculus (translated from human by orthology)
Evidence: text mining, prediction, high-throughput screens or automatic expansion of pathway diagrams; not curated as such by hand

Text-mined or predicted regulation:
1. Gata2 (Endothelial transcription factor GATA-2) regulates transcription of [this gene product] [PAZAR, DoRothEA confidence D; PMID 21808000]
2. Tal1 (T-cell acute lymphocytic leukemia protein 1 homolog) regulates transcription of [this gene product] [PAZAR, DoRothEA confidence D; PMID 21795385]
3. Tp53 (Cellular tumor antigen p53) regulates transcription of [this gene product] [PAZAR, DoRothEA confidence D; PMID 21394211]
4. Transcription factors without a cited paper, each regulates transcription of [this gene product]: Ctcf, Esr1, Stat1 [PAZAR, DoRothEA confidence D]

Target: Cela3a
Identifier: A2A9U8